Organism: Vitreimonas silvestris. Proteins placed by automatic annotation (unreviewed entries).

Member: 3-hydroxyacyl-CoA dehydrogenase (EC 1.1.1.35). Genes: fadJ_1 (DSM104635_01041, A0A6I6MHA3), fadJ_2 (DSM104635_03059, A0A6I6MPV8)
  a (3S)-3-hydroxyacyl-CoA + NAD(+) = a 3-oxoacyl-CoA + NADH + H(+) [RHEA:22432]
Other members. Genes: caiD_4 (DSM104635_01084, A0A6I6MLU8)

Pathway: fatty acid beta-oxidation (lipid metabolism) in Vitreimonas silvestris.
